Adenosylcobalamin biosynthesis in Ureibacillus sinduriensis BLB-1 = JCM 15800

Class: Cofactor biosynthesis. Proteins placed by automatic annotation (unreviewed entries).

Sub-pathway: cob(II)yrinate a,c-diamide from sirohydrochlorin (anaerobic route)
Step 6 of 10: cobalt-precorrin-5B (C(1))-methyltransferase (EC 2.1.1.195). Genes: cbiD (CD33_18810, A0A0A3HS59)
  Co-precorrin-5B + S-adenosyl-L-methionine = Co-precorrin-6A + S-adenosyl-L-homocysteine [RHEA:26285]
Step 10 of 10: cobyrinate a,c-diamide synthase (glutamine-hydrolyzing) (EC 6.3.5.11). Genes: cbiA (CD33_18835, A0A0A3HS64)
  cob(II)yrinate + 2 L-glutamine + 2 ATP + 2 H2O = cob(II)yrinate a,c diamide + 2 L-glutamate + 2 ADP + 2 phosphate + 2 H(+) [RHEA:26289]

Sub-pathway: adenosylcobalamin from cob(II)yrinate a,c-diamide
Step 2 of 7: corrinoid adenosyltransferase (EC 2.5.1.17). Genes: CD33_08855 (A0A0A3HU16), CD33_15820 (A0A0A3II74)
  2 cob(II)alamin + reduced [electron-transfer flavoprotein] + 2 ATP = 2 adenosylcob(III)alamin + 2 triphosphate + oxidized [electron-transfer flavoprotein] + 3 H(+) [RHEA:28671]
  2 cob(II)yrinate a,c diamide + reduced [electron-transfer flavoprotein] + 2 ATP = 2 adenosylcob(III)yrinate a,c-diamide + 2 triphosphate + oxidized [electron-transfer flavoprotein] + 3 H(+) [RHEA:11528]
Step 5 of 7: adenosylcobinamide-phosphate guanylyltransferase (EC 2.7.7.62); adenosylcobinamide kinase (EC 2.7.1.156). Genes: CD33_15830 (A0A0A3HQ82)
  adenosylcob(III)inamide phosphate + GTP + H(+) = adenosylcob(III)inamide-GDP + diphosphate [RHEA:22712]
  adenosylcob(III)inamide + ATP = adenosylcob(III)inamide phosphate + ADP + H(+) [RHEA:15769]
  adenosylcob(III)inamide + GTP = adenosylcob(III)inamide phosphate + GDP + H(+) [RHEA:15765]
Step 7 of 7: adenosylcobinamide-GDP ribazoletransferase (EC 2.7.8.26). Genes: cobS (CD33_15835, A0A0A3HTL5)
  alpha-ribazole + adenosylcob(III)inamide-GDP = adenosylcob(III)alamin + GMP + H(+) [RHEA:16049]
  alpha-ribazole 5'-phosphate + adenosylcob(III)inamide-GDP = adenosylcob(III)alamin 5'-phosphate + GMP + H(+) [RHEA:23560]

Not placed at a step:
Other members. Genes: CD33_18815 (A0A0A3HNA4), CD33_18805 (A0A0A3HNT5), cobQ (CD33_18860, A0A0A3HS69), CD33_18800 (A0A0A3HUQ9), CD33_18795 (A0A0A3IGT5), CD33_18820 (A0A0A3IGT7), cobD (CD33_18875, A0A0A3IGU5), CD33_15845 (A0A0A3II81)
